Pathway: Bacterial secretion system - Pseudomonas psychrophila
KEGG pathway ppsh03070
Organism: Pseudomonas psychrophila (Prokaryotes > Bacteria > other Gammaproteobacteria > Pseudomonas)
The steps and any description are KEGG's general ones. This genome's genes are matched to them by orthology.
Class: Environmental Information Processing > Membrane transport

Genes
  G5J76_00935: TolC family outer membrane protein [K12340]
  G5J76_23035: hypothetical protein [K04056]
  G5J76_22990: EscC/YscC/HrcC family type III secretion system outer membrane ring protein [K03219]
  G5J76_23055: YopN family type III secretion system gatekeeper subunit [K04058]
  G5J76_22970: EscJ/YscJ/HrcJ family type III secretion inner membrane ring protein [K03222]
  G5J76_23020: EscR/YscR/HrcR family type III secretion system export apparatus protein [K03226]
  G5J76_23015: EscS/YscS/HrcS family type III secretion system export apparatus protein [K03227]
  G5J76_23010: EscT/YscT/HrcT family type III secretion system export apparatus protein [K03228]
  G5J76_23005: EscU/YscU/HrcU family type III secretion system export apparatus switch protein [K03229]
  G5J76_23050: EscV/YscV/HrcV family type III secretion system export apparatus protein [K03230]
  G5J76_23040: FliI/YscN family ATPase [K03224; EC 7.4.2.8]
  G5J76_23025: YscQ/HrcQ family type III secretion apparatus protein [K03225]
  G5J76_22980: HrpE/YscL family type III secretion apparatus protein [K03223]
  G5J76_16440: secretion type II protein [K02453]
  G5J76_16515: type II secretion system F family protein [K02455]
  G5J76_16430: type II secretion system protein [K02456]
  G5J76_16435: type II secretion system protein [K02456]
  gspG (G5J76_16510): type II secretion system major pseudopilin GspG [K02456]
  G5J76_02020: type II/IV secretion system protein [K02454; EC 7.4.2.8]
  G5J76_16465: type II/IV secretion system protein [K02454; EC 7.4.2.8]
  secD (G5J76_07360): protein translocase subunit SecD [K03072]
  secF (G5J76_07365): protein translocase subunit SecF [K03074]
  secE (G5J76_05410): preprotein translocase subunit SecE [K03073]
  secG (G5J76_23445): preprotein translocase subunit SecG [K03075]
  secY (G5J76_05575): preprotein translocase subunit SecY [K03076]
  yajC (G5J76_07355): preprotein translocase subunit YajC [K03210]
  yidC (G5J76_02950): membrane protein insertase YidC [K03217]
  secA (G5J76_20395): preprotein translocase subunit SecA [K03070; EC 7.4.2.8]
  ftsY (G5J76_04320): signal recognition particle-docking protein FtsY [K03110]
  secB (G5J76_01700): protein-export chaperone SecB [K03071]
  ffh (G5J76_21975): signal recognition particle protein [K03106; EC 3.6.5.4]
  G5J76_01440: twin-arginine translocase TatA/TatE family subunit [K03116]
  tatB (G5J76_01445): Sec-independent protein translocase subunit TatB [K03117]
  tatC (G5J76_01450): twin-arginine translocase subunit TatC [K03118]
  G5J76_13205: ShlB/FhaC/HecB family hemolysin secretion/activation protein [K11017]
  G5J76_13210: filamentous hemagglutinin N-terminal domain-containing protein [K11016]
  G5J76_09540: type VI secretion system tip protein VgrG [K11904]
  tssI (G5J76_22235): type VI secretion system tip protein VgrG [K11904]
  G5J76_22310: type VI secretion system tip protein VgrG [K11904]
  G5J76_22305: Hcp family type VI secretion system effector [K11903]
